Lelliottia_amnigena_S18_bc18_testmultiplegenomes (TheMEMOLab/SalmonMicrobialGenomeAtlas_SMGA): Unassigned
Organism: Lelliottia amnigena
4 reactions and 3 genes.

1. Propinol Adenylate:Coa Ligase (AMP-Forming) Ec:6.2.1.17 Ec:6.2.1.1 (r0220)
   Propinol adenylate + CoA <-> AMP + H+ + Propanoyl-CoA  (cytosol)
   Genes: Lelliottia_amnigena_S18_bc18__testmultiplegenomes.RAST.CDS.3173

2. ATP:(R)-Glycerate 3-Phosphotransferase Ec:2.7.1.31 (r0339)
   ATP + D-glycerate -> 3-Phospho-D-glycerate + ADP + H+  (cytosol)
   Genes: Lelliottia_amnigena_S18_bc18__testmultiplegenomes.RAST.CDS.1786

3. Isocitrate:NADP+ Oxidoreductase (Decarboxylating) Ec:1.1.1.42 (r0422)
   Isocitrate + NADP+ <-> oxalatosuccinate(3-) + H+ + NADPH  (cytosol)
   Genes: Lelliottia_amnigena_S18_bc18__testmultiplegenomes.RAST.CDS.4673

4. Oxalosuccinate:NADP+ Oxidoreductase (Decarboxylating) Ec:1.1.1.42 (r0082)
   oxalatosuccinate(3-) + H+ -> 2-Oxoglutarate + CO2  (cytosol)
   Genes: Lelliottia_amnigena_S18_bc18__testmultiplegenomes.RAST.CDS.4673